Fatty acid biosynthesis in Sistotremastrum niveocremeum HHB9708

Class: Lipid metabolism. Proteins placed by automatic annotation (unreviewed entries).

Member: very-long-chain (3R)-3-hydroxyacyl-CoA dehydratase (EC 4.2.1.134). Genes: SISNIDRAFT_448472 (A0A164ZZI3)
  a very-long-chain (3R)-3-hydroxyacyl-CoA = a very-long-chain (2E)-enoyl-CoA + H2O [RHEA:45812]
Member: very-long-chain 3-oxoacyl-CoA reductase (EC 1.1.1.330). Genes: SISNIDRAFT_459300 (A0A164PMH9)
  a very-long-chain (3R)-3-hydroxyacyl-CoA + NADP(+) = a very-long-chain 3-oxoacyl-CoA + NADPH + H(+) [RHEA:48680]
